EMBL GEMs Novosphingobium barchaimii LL02: genome-scale metabolic model of Novosphingobium barchaimii LL02
Built automatically with CarveMe from the RefSeq genome (Machado et al. 2018, PMID 30192979).

The model has 1760 reactions, 1271 metabolites and 820 genes. Metabolites by compartment: cytosol 854, periplasm 240, extracellular space 177.
The model file names no subsystems; reactions are grouped by the subsystem or pathway that their identifiers have in BiGG, VMH, KEGG or MetaCyc, so a group may be only a fragment of its pathway.

Subsystems (reactions, genes):
- Exchange and demand reactions: 178, 0
- Glycerophospholipid metabolism: 161, 21
- Transport, Inner Membrane: 135, 54
- Cofactor and Prosthetic Group Biosynthesis: 127, 98
- Cell Envelope Biosynthesis: 115, 49
- Alternate Carbon Metabolism: 97, 86
- Transport, Outer Membrane Porin: 97, 5
- Nucleotide Salvage Pathway: 84, 58
- Transport: 61, 37
- Membrane Lipid Metabolism: 52, 34
- Inorganic Ion Transport and Metabolism: 38, 35
- Transport, extracellular: 37, 20
- Arginine and proline metabolism: 34, 32
- Murein Recycling: 27, 16
- PHAs Metabolism: 24, 2
- Transport, Outer Membrane: 24, 10
- Glycolysis / Gluconeogenesis: 22, 28
- Purine and Pyrimidine Biosynthesis: 21, 22
- Valine, leucine, and isoleucine metabolism: 20, 19
- Tyrosine, Tryptophan, and Phenylalanine Metabolism: 20, 23
- Oxidative Phosphorylation: 20, 28
- Lysine metabolism: 16, 6
- Cysteine Metabolism: 13, 23
- Threonine and Lysine Metabolism: 13, 20
- Folate Metabolism: 13, 10
- Pyruvate metabolism: 12, 12
- Citric Acid Cycle: 12, 13
- Methionine Metabolism: 12, 12
- Histidine metabolism: 12, 13
- Pentose phosphate pathway: 12, 10
- Murein Biosynthesis: 12, 6
- Reactions with no subsystem: 11, 10
- Amino acids and related molecules: 10, 7
- Membrane Metabolism: 10, 1
- Carbohydrates and related molecules: 9, 5
- Nitrogen metabolism: 8, 8
- Glycine and Serine Metabolism: 8, 8
- Alanine and Aspartate Metabolism: 7, 10
- Anaplerotic Reactions: 7, 9
- 4 hydroxyphenylacetate catabolism: 6, 2
- Tyrosine metabolism: 6, 4
- Aromatic Compounds Degradation, B Ketoadipate pathway: 6, 3
- Lipids: 6, 5
- Vitamins and Cofactor Biosynthesis: 6, 4
- Aromatic Compound degradation: 4, 4
- Butanoate metabolism: 4, 6
- TCA cycle: 4, 3
- Methylglyoxal Metabolism: 4, 5
- Valine, leucine and isoleucine degradation: 4, 4
- Fatty acid activation: 4, 5
- Central Metabolism: 4, 10
- Glutamate metabolism: 4, 5
- Glycine, serine, alanine, and threonine metabolism: 4, 4
- Fatty Acid Degradation: 3, 6
- Lysine biosynthesis: 3, 2
- Sulfur metabolism: 3, 4
- Starch and sucrose metabolism: 3, 4
- Amino Acid Metabolism: 3, 4
- Phosphate and sulfur: 3, 1
- Membrane bioenergetics: 3, 1
- Galactose metabolism: 3, 0
- Putative Transporters: 3, 2
- Nucleotides and nucleic acids: 3, 6
- Propanoate metabolism: 2, 1
- Nucleotide Metabolism: 2, 2
- Nucleotides: 2, 3
- Glycerolipid metabolism: 2, 3
- Glycine, serine and threonine metabolism: 2, 4
- Aromatic Compounds Degradation, Toluene Pathway: 2, 2
- Other Amino Acid Metabolism: 2, 5
- Folate biosynthesis: 2, 1
- Riboflavin metabolism: 2, 2
- Fatty Acid Metabolism: 2, 1
- Energy Metabolism: 2, 1
- Glucan Metabolism: 2, 3
- Glyoxylate and dicarboxylate metabolism: 2, 3
- Glyoxylate Metabolism: 2, 1
- Glutathione metabolism: 2, 5
- Laminarine Metabolism: 2, 3
- Fructose and mannose metabolism: 2, 1
- Sugar Metabolism: 2, 1
- Biomass and maintenance functions: 2, 4
- Respiration: 2, 2
- Pentose and glucuronate interconversions: 2, 1
- Benzoate degradation: 1, 2
- Urea cycle and metabolism of amino groups: 1, 1
- Alternate Carbon, Butanediol Metabolism: 1, 4
- Coenzymes and prosthetic groups: 1, 1
- Purine metabolism (De novo): 1, 2
- IMP Biosynthesis: 1, 2
- Redox Metabolism: 1, 3
- beta-Alanine metabolism: 1, 0
- Alternate Carbon and Nitrogen source, Amines and Polyamines Metabolism: 1, 1
- Pyrimidine metabolism: 1, 1
- Purine metabolism: 1, 0
- UTP/CTP de novo Synthesis: 1, 1
- Fatty acid synthesis: 1, 0
- Methane metabolism: 1, 2
- Respiratory chain: 1, 2
- Glycolysis: 1, 2
- One carbon pool by folate: 1, 0
- Polyprenyl Metabolism: 1, 1
- Photosynthesis: 1, 1
- 1 2 Propanediol Catabolism: 1, 0
- NAD Metabolism: 1, 2
- Other: 1, 0
- Aromatic Acid Breakdown: 1, 1
- Alternate Carbon source: 1, 0
- Secondary transporters: 1, 1
- Alanine, aspartate and glutamate metabolism: 1, 0
- Oxidoreduction of electron transfer metabolites: 1, 1
- SUC transport: 1, 0
- Cofactor and Prosthetic Group Metabolism: 1, 4
- Tryptophan metabolism: 1, 3
- Aminosugar metabolism: 1, 1

Biomass reaction Biomass reaction: 0.000215957 10-Formyltetrahydrofolate + 0.497466 L-Alanine + 0.000215957 S-Adenosyl-L-methionine + 0.286451 L-Arginine + 0.233442 L-Asparagine + 0.233442 L-Aspartate + 52.4155 ATP + 0.00504062 Calcium + 0.00504062 Chloride + 0.000557809 Coenzyme A + 9.68419e-05 Co2+ + 0.129292 CTP + 0.000686609 Cu2+ + 0.0886878 L-Cysteine + 0.0253397 DATP + 0.0261638 DCTP + 0.0261638 DGTP + 0.0253397 DTTP + 0.000215957 Flavin adenine dinucleotide oxidized + 0.00650293 Fe2+ + 0.00756142 Fe3+ + 0.254849 L-Glutamine + 0.254849 L-Glutamate + 0.59329 Glycine + 0.208303 GTP + 47.0666 H2O + 0.0917461 L-Histidine + 0.281354 L-Isoleucine + 0.189029 Potassium + 0.436303 L-Leucine + 0.332324 L-Lysine + 0.148832 L-Methionine + 0.00840103 Magnesium + 0.000215957 5,10-Methylenetetrahydrofolate + 0.000669178 Mn2+ + 9.68419e-05 Menaquinol 8 + 0.00177318 Nicotinamide adenine dinucleotide + 0.000432883 Nicotinamide adenine dinucleotide phosphate + 0.179414 L-Phenylalanine + 0.214074 L-Proline + 0.000215957 Pyridoxal 5'-phosphate + 0.000215957 Riboflavin + 0.208977 L-Serine + 0.004201 Sulfate + 0.000215957 5,6,7,8-Tetrahydrofolate + 0.000215957 Thiamine diphosphate + 0.245675 L-Threonine + 0.0550478 L-Tryptophan + 0.133541 L-Tyrosine + 0.0968419 Undecaprenyl-diphospho-N-acetylmuramoyl-(N-acetylglucosamine)-L-ala-D-glu-meso-2,6-diaminopimeloyl-D-ala-D-ala + 0.139553 UTP + 0.409798 L-Valine + 0.000330231 Zinc => 52.2462 ADP + 52.2462 H+ + 52.242 Phosphate + 0.749462 Diphosphate